CDP-diacylglycerol biosynthesis in Pachycephala philippinensis

Class: Phospholipid metabolism. Proteins placed by automatic annotation (unreviewed entries).

Sub-pathway: CDP-diacylglycerol from sn-glycerol 3-phosphate
Step 3 of 3: phosphatidate cytidylyltransferase (EC 2.7.7.41). Genes: Cds1 (PACPHI_R02628, A0A7K9PE46)
  a 1,2-diacyl-sn-glycero-3-phosphate + CTP + H(+) = a CDP-1,2-diacyl-sn-glycerol + diphosphate [RHEA:16229]
  1-hexadecanoyl-2-(5Z,8Z,11Z,14Z-eicosatetraenoyl)-sn-glycero-3-phosphate + CTP + H(+) = 1-hexadecanoyl-2-(5Z,8Z,11Z,14Z-eicosatetraenoyl)-sn-glycero-3-cytidine-5'-diphosphate + diphosphate [RHEA:45652]
  1-octadecanoyl-2-(4Z,7Z,10Z,13Z,16Z,19Z-docosahexaenoyl)-sn-glycero-3-phosphate + CTP + H(+) = 1-octadecanoyl-2-(4Z,7Z,10Z,13Z,16Z,19Z-docosahexaenoyl)-sn-glycero-3-cytidine-5'-diphosphate + diphosphate [RHEA:45668]
  1,2-di-(9Z-octadecenoyl)-sn-glycero-3-phosphate + CTP + H(+) = 1,2-di-(9Z-octadecenoyl)-sn-glycero-3-cytidine-5'-diphosphate + diphosphate [RHEA:45676]
  1-octadecanoyl-2-(9Z,12Z-octadecadienoyl)-sn-glycero-3-phosphate + CTP + H(+) = 1-octadecanoyl-2-(9Z,12Z-octadecadienoyl)-sn-glycero-3-cytidine-5'-diphosphate + diphosphate [RHEA:45660]
  1-octadecanoyl-2-(9Z-octadecenoyl)-sn-glycero-3-phosphate + CTP + H(+) = 1-octadecanoyl-2-(9Z-octadecenoyl)-sn-glycero-3-cytidine-5'-diphosphate + diphosphate [RHEA:45664]
  1-octadecanoyl-2-(5Z,8Z,11Z,14Z-eicosatetraenoyl)-sn-glycero-3-phosphate + CTP + H(+) = 1-octadecanoyl-2-(5Z,8Z,11Z,14Z-eicosatetraenoyl)-sn-glycero-3-cytidine-5'-diphosphate + diphosphate [RHEA:45648]
  1,2-di-(5Z,8Z,11Z,14Z)-eicosatetraenoyl-sn-glycero-3-phosphate + CTP + H(+) = 1,2-di-(5Z,8Z,11Z,14Z-eicosatetraenoyl)-sn-glycero-3-cytidine-5'-diphosphate + diphosphate [RHEA:45656]
  1,2-di-(9Z,12Z-octadecadienoyl)-sn-glycero-3-phosphate + CTP + H(+) = 1,2-di-(9Z,12Z-octadecadienoyl)-sn-glycero-3-cytidine-5'-diphosphate + diphosphate [RHEA:45672]
Step 3 of 3: phosphatidate cytidylyltransferase (EC 2.7.7.41). Genes: Cds2 (PACPHI_R12471, A0A7K9PBP4)
  a 1,2-diacyl-sn-glycero-3-phosphate + CTP + H(+) = a CDP-1,2-diacyl-sn-glycerol + diphosphate [RHEA:16229]
  1-octadecanoyl-2-(9Z-octadecenoyl)-sn-glycero-3-phosphate + CTP + H(+) = 1-octadecanoyl-2-(9Z-octadecenoyl)-sn-glycero-3-cytidine-5'-diphosphate + diphosphate [RHEA:45664]
  1-hexadecanoyl-2-(5Z,8Z,11Z,14Z-eicosatetraenoyl)-sn-glycero-3-phosphate + CTP + H(+) = 1-hexadecanoyl-2-(5Z,8Z,11Z,14Z-eicosatetraenoyl)-sn-glycero-3-cytidine-5'-diphosphate + diphosphate [RHEA:45652]
  1,2-di-(9Z,12Z-octadecadienoyl)-sn-glycero-3-phosphate + CTP + H(+) = 1,2-di-(9Z,12Z-octadecadienoyl)-sn-glycero-3-cytidine-5'-diphosphate + diphosphate [RHEA:45672]
  1,2-di-(5Z,8Z,11Z,14Z)-eicosatetraenoyl-sn-glycero-3-phosphate + CTP + H(+) = 1,2-di-(5Z,8Z,11Z,14Z-eicosatetraenoyl)-sn-glycero-3-cytidine-5'-diphosphate + diphosphate [RHEA:45656]
  1-octadecanoyl-2-(9Z,12Z-octadecadienoyl)-sn-glycero-3-phosphate + CTP + H(+) = 1-octadecanoyl-2-(9Z,12Z-octadecadienoyl)-sn-glycero-3-cytidine-5'-diphosphate + diphosphate [RHEA:45660]
  1-octadecanoyl-2-(5Z,8Z,11Z,14Z-eicosatetraenoyl)-sn-glycero-3-phosphate + CTP + H(+) = 1-octadecanoyl-2-(5Z,8Z,11Z,14Z-eicosatetraenoyl)-sn-glycero-3-cytidine-5'-diphosphate + diphosphate [RHEA:45648]
  1-octadecanoyl-2-(4Z,7Z,10Z,13Z,16Z,19Z-docosahexaenoyl)-sn-glycero-3-phosphate + CTP + H(+) = 1-octadecanoyl-2-(4Z,7Z,10Z,13Z,16Z,19Z-docosahexaenoyl)-sn-glycero-3-cytidine-5'-diphosphate + diphosphate [RHEA:45668]
  1,2-di-(9Z-octadecenoyl)-sn-glycero-3-phosphate + CTP + H(+) = 1,2-di-(9Z-octadecenoyl)-sn-glycero-3-cytidine-5'-diphosphate + diphosphate [RHEA:45676]
